Organism: Veillonella montpellierensis DNF00314. Proteins placed by automatic annotation (unreviewed entries).

Sub-pathway: L-leucine from 3-methyl-2-oxobutanoate
Step 1 of 4: 2-isopropylmalate synthase (EC 2.3.3.13). Genes: leuA (HMPREF0872_05255, A0A096AKC9)
  3-methyl-2-oxobutanoate + acetyl-CoA + H2O = (2S)-2-isopropylmalate + CoA + H(+) [RHEA:21524]
Step 2 of 4: 3-isopropylmalate dehydratase (EC 4.2.1.33). Genes: leuD (HMPREF0872_05245, A0A096AJI7), leuC (HMPREF0872_05250, A0A096CPL0)
  (2R,3S)-3-isopropylmalate = (2S)-2-isopropylmalate [RHEA:32287]
Step 3 of 4: 3-isopropylmalate dehydrogenase (EC 1.1.1.85). Genes: leuB (HMPREF0872_05240, A0A096BX12)
  (2R,3S)-3-isopropylmalate + NAD(+) = 4-methyl-2-oxopentanoate + CO2 + NADH [RHEA:32271]
Step 4 of 4: branched-chain-amino-acid transaminase (EC 2.6.1.42). Genes: HMPREF0872_01695 (A0A096ANT0)
  L-valine + 2-oxoglutarate = 3-methyl-2-oxobutanoate + L-glutamate [RHEA:24813]
  L-leucine + 2-oxoglutarate = 4-methyl-2-oxopentanoate + L-glutamate [RHEA:18321]
  L-isoleucine + 2-oxoglutarate = (S)-3-methyl-2-oxopentanoate + L-glutamate [RHEA:24801]

Pathway: L-leucine biosynthesis (amino-acid biosynthesis) in Veillonella montpellierensis DNF00314.
